Protein lipoylation via endogenous pathway in Oesophagostomum dentatum

Class: Protein modification. Proteins placed by automatic annotation (unreviewed entries).

Sub-pathway: protein N(6)-(lipoyl)lysine from octanoyl-[acyl-carrier-protein]
Step 2 of 2: lipoyl synthase (EC 2.8.1.8). Genes: OESDEN_23249 (A0A0B1RZT6), OESDEN_07833 (A0A0B1T809)
  [[Fe-S] cluster scaffold protein carrying a second [4Fe-4S](2+) cluster] + N(6)-octanoyl-L-lysyl-[protein] + 2 oxidized [2Fe-2S]-[ferredoxin] + 2 S-adenosyl-L-methionine + 4 H(+) = [[Fe-S] cluster scaffold protein] + N(6)-[(R)-dihydrolipoyl]-L-lysyl-[protein] + 4 Fe(3+) + 2 hydrogen sulfide + 2 5'-deoxyadenosine + 2 L-methionine + 2 reduced [2Fe-2S]-[ferredoxin] [RHEA:16585]

Not placed at a step:
Other members. Genes: OESDEN_18241 (A0A0B1SEX1)
